Organism: Lotus japonicus
Source: MapMan bin assignment (MapMan store resource 543)

Catalytic subunit alpha (1):
lotjagi1g1v0506500

Subunit beta (4):
lotjagi6g1v0283000 lotjagi1g1v0004800 lotjagi1g1v0055200 lotjagi3g1v0487800

Subunit gamma (3):
lotjagi4g1v0222200, lotjagi1g1v0566200, lotjagi2g1v0307400

Subunit betagamma (3):
lotjagi4g1v0344600, lotjagi1g1v0772400, lotjagi6g1v0247700

MapMan bin: Multi-process regulation > SnRK1-kinase regulatory system > SnRK1 protein kinase complex
Identifier: 27.3.1
Parent bin: Multi-process regulation > SnRK1-kinase regulatory system
Child terms with annotated genes: Multi-process regulation > SnRK1-kinase regulatory system > SnRK1 protein kinase complex > catalytic subunit alpha (1); Multi-process regulation > SnRK1-kinase regulatory system > SnRK1 protein kinase complex > regulatory subunit beta (4); Multi-process regulation > SnRK1-kinase regulatory system > SnRK1 protein kinase complex > regulatory subunit gamma (3); Multi-process regulation > SnRK1-kinase regulatory system > SnRK1 protein kinase complex > regulatory subunit betagamma (3)
